Pathway: Inositol phosphate metabolism - Desulfurobacterium thermolithotrophum
KEGG pathway dte00562
Organism: Desulfurobacterium thermolithotrophum (Prokaryotes > Bacteria > Aquificota > Desulfurobacterium)
The steps and any description are KEGG's general ones. This genome's genes are matched to them by orthology.
Only part of this genome's gene assignments is listed here.
Class: Metabolism > Carbohydrate metabolism

[Reactions]
* 1D-myo-Inositol 3-phosphate => myo-Inositol. 1D-myo-Inositol 3-phosphate + H2O <=> myo-Inositol + Orthophosphate (R01187, EC 3.1.3.25). Catalysed by myo-inositol-1(or 4)-monophosphatase: Dester_0974.
* Inositol 1-phosphate => myo-Inositol. Inositol 1-phosphate + H2O <=> myo-Inositol + Orthophosphate (R01185, EC 3.1.3.25). Catalysed by myo-inositol-1(or 4)-monophosphatase: Dester_0974.
* Glycerone phosphate => D-Glyceraldehyde 3-phosphate. D-Glyceraldehyde 3-phosphate <=> Glycerone phosphate (R01015, EC 5.3.1.1). Catalysed by triosephosphate isomerase (TIM): Dester_0584.
* myo-Inositol 4-phosphate => myo-Inositol. myo-Inositol 4-phosphate + H2O <=> myo-Inositol + Orthophosphate (R01186, EC 3.1.3.25). Catalysed by myo-inositol-1(or 4)-monophosphatase: Dester_0974.
* D-Glucose 6-phosphate <=> 1D-myo-Inositol 3-phosphate (R07324, EC 5.5.1.4). Catalysed by myo-inositol-1-phosphate synthase: Dester_1203.
